Gluconeogenesis in Polaribacter aestuariivivens

Class: Carbohydrate biosynthesis. Proteins placed by automatic annotation (unreviewed entries).

Member: glucose-6-phosphate isomerase (EC 5.3.1.9). Genes: pgi (FDT66_07815, A0A5S3N5S1)
  alpha-D-glucose 6-phosphate = beta-D-fructose 6-phosphate [RHEA:11816]
Member: triose-phosphate isomerase (EC 5.3.1.1). Genes: tpiA (FDT66_09730, A0A5S3N970)
  D-glyceraldehyde 3-phosphate = dihydroxyacetone phosphate [RHEA:18585]
Member: phosphoenolpyruvate carboxykinase (ATP) (EC 4.1.1.49). Genes: pckA (FDT66_02375, A0A5S3NAX0)
  oxaloacetate + ATP = phosphoenolpyruvate + ADP + CO2 [RHEA:18617]
